A KEGG organism pathway
Organism: Adhaeribacter radiodurans (Prokaryotes > Bacteria > Bacteroidota > Adhaeribacter)
Genes are placed on KEGG's reference pathway by orthology. The organism may not use every step.

[Genes]
- htpG (HUW48_06145): molecular chaperone HtpG [K04079]
- HUW48_04630: tRNA-Met [K14230]
- HUW48_10320: tRNA-Met [K14230]
- HUW48_17340: tRNA-Ile [K14230]
- dnaK (HUW48_01740): molecular chaperone DnaK [K04043]
- groL (HUW48_09625): chaperonin GroEL [K04077; EC 5.6.1.7]

Name of this pathway: Integrated stress response (ISR) signaling pathway - Adhaeribacter radiodurans
KEGG pathway add04156
Class: Cellular Processes > Cell growth and death
